# Protein biosynthesis > translation initiation > Pre-Initiation Complex (PIC) module

Organism: Triticum aestivum
Source: MapMan bin assignment (PLAZA 5.0)

Protein biosynthesis > translation initiation > Pre-Initiation Complex (PIC) module > eIF1 PIC assembly factor activity (14):
- LOC100682465 (protein translation factor SUI1 homolog)
- LOC123042192 (uncharacterized LOC123042192)
- LOC123052520 (protein translation factor SUI1 homolog)
- LOC123061213 (protein translation factor SUI1 homolog)
- LOC123071054 (protein translation factor SUI1 homolog)
- LOC123079424 (protein translation factor SUI1 homolog)
- LOC123138361 (protein translation factor SUI1 homolog)
- LOC123157289 (eukaryotic translation initiation factor 1A-like)
- LOC123166543 (eukaryotic translation initiation factor 1A)
- LOC123182496 (protein translation factor SUI1 homolog)
- LOC123186182 (protein translation factor SUI1 homolog 2)
- LOC123188402 (protein translation factor SUI1 homolog)
- TraesCS2B03G0589500
- TraesCS7A03G0821000

Protein biosynthesis > translation initiation > Pre-Initiation Complex (PIC) module > eIF2 Met-tRNA binding factor activity (59):
- LOC123119603 (eukaryotic translation initiation factor 2 subunit gamma)
- LOC123087065 (protein ILITYHIA)
- LOC123082222 (eukaryotic translation initiation factor 2 subunit 3-like)
- LOC123085783 (eukaryotic translation initiation factor 2 subunit beta-like)
- LOC123143806 (eukaryotic translation initiation factor 5)
- LOC123063082 (eukaryotic translation initiation factor 2 subunit gamma)
- LOC123102407 (eukaryotic translation initiation factor 2 subunit gamma)
- LOC123184716 (eukaryotic translation initiation factor 2 subunit beta-like)
- LOC123048695 (eukaryotic translation initiation factor 2 subunit beta-like)
- LOC123147729 (translation initiation factor eIF-2B subunit gamma)
- LOC123128928 (translation initiation factor eIF-2B subunit epsilon)
- LOC123092157 (protein krasavietz)
- LOC123129124 (ABC transporter F family member 3)
- LOC123104908 (translation initiation factor eIF-2B subunit delta)
- LOC123140138 (eukaryotic translation initiation factor 2 subunit gamma)
- LOC123145372 (eukaryotic translation initiation factor 5)
- LOC123097746 (eukaryotic translation initiation factor 2 subunit alpha homolog)
- LOC123097554 (eukaryotic translation initiation factor 2 subunit beta-like)
- LOC123161130 (eukaryotic translation initiation factor 2 subunit 3, X-linked-like)
- LOC123133799 (eukaryotic translation initiation factor 5)
- LOC123117906 (translation initiation factor eIF-2B subunit beta)
- LOC123113197 (translation initiation factor eIF-2B subunit delta)
- LOC123143745 (eukaryotic translation initiation factor 5)
- LOC123132255 (eukaryotic translation initiation factor 5)
- LOC123086073 (protein krasavietz)
- LOC123102780 (translation initiation factor eIF-2B subunit alpha)
- LOC123180878 (translation initiation factor eIF-2B subunit beta)
- LOC123119988 (translation initiation factor eIF-2B subunit alpha)
- LOC123085605 (eukaryotic translation initiation factor 2 subunit alpha homolog)
- LOC123172799 (ABC transporter F family member 3)
- LOC123182633 (eukaryotic translation initiation factor 2 subunit gamma)
- LOC123095927 (protein ILITYHIA)
- LOC123097408 (protein krasavietz)
- LOC123043971 (translation initiation factor eIF-2B subunit beta)
- LOC100049031 (eukaryotic translation initiation factor 5)
- LOC123110582 (eukaryotic translation initiation factor 2 subunit gamma)
- LOC123155979 (translation initiation factor eIF-2B subunit gamma)
- LOC123043549 (eukaryotic translation initiation factor 2 subunit alpha homolog)
- LOC123130354 (eukaryotic translation initiation factor 5-like)
- LOC123138106 (eukaryotic translation initiation factor 5)
- LOC123139590 (translation initiation factor eIF-2B subunit epsilon)
- LOC123164680 (translation initiation factor eIF-2B subunit gamma)
- LOC123090898 (protein ILITYHIA)
- LOC123051411 (eukaryotic translation initiation factor 2 subunit alpha homolog)
- LOC543269 (eukaryotic translation initiation factor 2 subunit beta-like)
- LOC123092423 (eukaryotic translation initiation factor 2 subunit alpha homolog)
- LOC123102447 (translation initiation factor eIF-2B subunit epsilon)
- LOC123110971 (translation initiation factor eIF-2B subunit alpha)
- LOC123189619 (eIF-2-alpha kinase GCN2)
- LOC123128263 (eukaryotic translation initiation factor 5)
- LOC123053743 (eIF-2-alpha kinase GCN2)
- LOC123110623 (translation initiation factor eIF-2B subunit epsilon)
- LOC123040613 (eukaryotic translation initiation factor 2 subunit beta-like)
- LOC123122720 (translation initiation factor eIF-2B subunit delta)
- LOC123146083 (translation initiation factor eIF-2B subunit epsilon)
- LOC123119646 (translation initiation factor eIF-2B subunit epsilon)
- LOC100682486 (eIF-2-alpha kinase GCN2)
- LOC123140028 (ABC transporter F family member 3)
- LOC123182061 (eukaryotic translation initiation factor 2 subunit 3)

Protein biosynthesis > translation initiation > Pre-Initiation Complex (PIC) module > eIF3 mRNA-to-PIC binding complex (64):
- LOC100127090 (eukaryotic translation initiation factor 3 subunit C)
- LOC101290669 (eukaryotic translation initiation factor 3 subunit I)
- LOC123043265 (eukaryotic translation initiation factor 3 subunit M)
- LOC123045272 (eukaryotic translation initiation factor 3 subunit H)
- LOC123047101 (eukaryotic translation initiation factor 3 subunit I)
- LOC123051130 (eukaryotic translation initiation factor 3 subunit M)
- LOC123053107 (eukaryotic translation initiation factor 3 subunit H)
- LOC123059857 (eukaryotic translation initiation factor 3 subunit A)
- LOC123060790 (eukaryotic translation initiation factor 3 subunit L)
- LOC123062256 (eukaryotic translation initiation factor 3 subunit L)
- LOC123063506 (eukaryotic translation initiation factor 3 subunit M)
- LOC123065772 (eukaryotic translation initiation factor 3 subunit L)
- LOC123068249 (eukaryotic translation initiation factor 3 subunit A)
- LOC123068603 (eukaryotic translation initiation factor 3 subunit D)
- LOC123069353 (eukaryotic translation initiation factor 3 subunit L)
- LOC123072608 (eukaryotic translation initiation factor 3 subunit M)
- LOC123074849 (eukaryotic translation initiation factor 3 subunit L)
- LOC123076810 (eukaryotic translation initiation factor 3 subunit A)
- LOC123077868 (eukaryotic translation initiation factor 3 subunit L)
- LOC123080796 (eukaryotic translation initiation factor 3 subunit M)
- LOC123082301 (eukaryotic translation initiation factor 3 subunit G)
- LOC123084697 (eukaryotic translation initiation factor 3 subunit K)
- LOC123086809 (eukaryotic translation initiation factor 3 subunit B)
- LOC123091166 (eukaryotic translation initiation factor 3 subunit B-like)
- LOC123092124 (eukaryotic translation initiation factor 3 subunit I)
- LOC123093408 (eukaryotic translation initiation factor 3 subunit K)
- LOC123094422 (eukaryotic translation initiation factor 3 subunit G)
- LOC123096031 (eukaryotic translation initiation factor 3 subunit G)
- LOC123096166 (eukaryotic translation initiation factor 3 subunit B)
- LOC123097006 (eukaryotic translation initiation factor 3 subunit I)
- LOC123098683 (eukaryotic translation initiation factor 3 subunit K)
- LOC123103816 (eukaryotic translation initiation factor 3 subunit C)
- LOC123104144 (eukaryotic translation initiation factor 3 subunit E)
- LOC123105166 (eukaryotic translation initiation factor 3 subunit C)
- LOC123105427 (eukaryotic translation initiation factor 3 subunit B)
- LOC123106490 (eukaryotic translation initiation factor 3 subunit A)
- LOC123110347 (eukaryotic translation initiation factor 3 subunit A-like)
- LOC123112367 (eukaryotic translation initiation factor 3 subunit E)
- LOC123113455 (eukaryotic translation initiation factor 3 subunit C)
- LOC123113697 (eukaryotic translation initiation factor 3 subunit B)
- LOC123120226 (eukaryotic translation initiation factor 3 subunit A)
- LOC123121591 (eukaryotic translation initiation factor 3 subunit C)
- LOC123121895 (eukaryotic translation initiation factor 3 subunit E)
- LOC123122973 (eukaryotic translation initiation factor 3 subunit C)
- LOC123123225 (eukaryotic translation initiation factor 3 subunit B)
- LOC123128697 (eukaryotic translation initiation factor 3 subunit G)
- LOC123131878 (eukaryotic translation initiation factor 3 subunit J-A)
- LOC123132023 (eukaryotic translation initiation factor 3 subunit F)
- LOC123135849 (eukaryotic translation initiation factor 3 subunit J-A)
- LOC123136012 (eukaryotic translation initiation factor 3 subunit F)
- LOC123137992 (eukaryotic translation initiation factor 3 subunit B-like)
- LOC123138889 (eukaryotic translation initiation factor 3 subunit G)
- LOC123143503 (eukaryotic translation initiation factor 3 subunit F)
- LOC123145827 (eukaryotic translation initiation factor 3 subunit G)
- LOC123146327 (eukaryotic translation initiation factor 3 subunit D)
- LOC123154187 (eukaryotic translation initiation factor 3 subunit A)
- LOC123169509 (eukaryotic translation initiation factor 3 subunit A)
- LOC123183156 (eukaryotic translation initiation factor 3 subunit D)
- LOC123187085 (eukaryotic translation initiation factor 3 subunit M)
- LOC123189015 (eukaryotic translation initiation factor 3 subunit H)
- LOC123190764 (eukaryotic translation initiation factor 3 subunit I-like)
- TraesCS1A03G0662700
- TraesCS1D03G0620100
- TraesCS5A03G0964200

Identifier: 17.4.1
Parent bin: Protein biosynthesis > translation initiation
Child terms with annotated genes: Protein biosynthesis > translation initiation > Pre-Initiation Complex (PIC) module > eIF1 PIC assembly factor activity (14); Protein biosynthesis > translation initiation > Pre-Initiation Complex (PIC) module > eIF2 Met-tRNA binding factor activity (59); Protein biosynthesis > translation initiation > Pre-Initiation Complex (PIC) module > eIF3 mRNA-to-PIC binding complex (64)
